DDX54
Organism: Homo sapiens

Predicted complexes listed under this subunit:
DDX54, DDX50, NOL12 [hu.MAP2]
CEBPZ, PDCD11, DDX54, NOC2L [hu.MAP2]